L-arginine biosynthesis in Methylorubrum populi BJ001

Class: Amino-acid biosynthesis. Proteins placed by automatic annotation (unreviewed entries).

Sub-pathway: N(2)-acetyl-L-ornithine from L-glutamate
Step 1 of 4: amino-acid N-acetyltransferase (EC 2.3.1.1); glutamate N-acetyltransferase (EC 2.3.1.35). Genes: argJ (Mpop_0390, B1ZI82)
  L-glutamate + acetyl-CoA = N-acetyl-L-glutamate + CoA + H(+) [RHEA:24292]
  N(2)-acetyl-L-ornithine + L-glutamate = N-acetyl-L-glutamate + L-ornithine [RHEA:15349]
Step 2 of 4: acetylglutamate kinase (EC 2.7.2.8). Genes: argB (Mpop_2297, B1Z8D9)
  N-acetyl-L-glutamate + ATP = N-acetyl-L-glutamyl 5-phosphate + ADP [RHEA:14629]
Step 3 of 4: N-acetyl-gamma-glutamyl-phosphate reductase (EC 1.2.1.38). Genes: argC (Mpop_4989, B1ZM18)
  N-acetyl-L-glutamate 5-semialdehyde + phosphate + NADP(+) = N-acetyl-L-glutamyl 5-phosphate + NADPH + H(+) [RHEA:21588]
Step 4 of 4: acetylornithine transaminase (EC 2.6.1.11). Genes: argD (Mpop_4556, B1ZGX6)
  N(2)-acetyl-L-ornithine + 2-oxoglutarate = N-acetyl-L-glutamate 5-semialdehyde + L-glutamate [RHEA:18049]

Sub-pathway: carbamoyl phosphate from bicarbonate
Step 1 of 1: carbamoyl-phosphate synthase (glutamine-hydrolyzing) (EC 6.3.5.5). Genes: carA (Mpop_0591, B1ZL26)
  hydrogencarbonate + L-glutamine + 2 ATP + H2O = carbamoyl phosphate + L-glutamate + 2 ADP + phosphate + 2 H(+) [RHEA:18633]
  L-glutamine + H2O = L-glutamate + NH4(+) [RHEA:15889]
Step 1 of 1: carbamoyl-phosphate synthase (glutamine-hydrolyzing) (EC 6.3.5.5); carbamoyl-phosphate synthase (ammonia) (EC 6.3.4.16). Genes: carB (Mpop_1022, B1ZA49)
  hydrogencarbonate + L-glutamine + 2 ATP + H2O = carbamoyl phosphate + L-glutamate + 2 ADP + phosphate + 2 H(+) [RHEA:18633]
  hydrogencarbonate + NH4(+) + 2 ATP = carbamoyl phosphate + 2 ADP + phosphate + 2 H(+) [RHEA:18029]

Sub-pathway: L-arginine from L-ornithine and carbamoyl phosphate
Step 2 of 3: argininosuccinate synthase (EC 6.3.4.5). Genes: argG (Mpop_2250, B1Z892)
  L-citrulline + L-aspartate + ATP = 2-(N(omega)-L-arginino)succinate + AMP + diphosphate + H(+) [RHEA:10932]
